A KEGG organism pathway
Organism: Candidatus Babela massiliensis (Prokaryotes > Bacteria > Bacteria incertae sedis > Babela)
Genes are placed on KEGG's reference pathway by orthology. The organism may not use every step.
Only part of this genome's gene assignments is listed here.

## Reactions
- Phosphatidate => CDP-diacylglycerol. CTP + Phosphatidate <=> Diphosphate + CDP-diacylglycerol (R01799, EC 2.7.7.41). Catalysed by phosphatidate cytidylyltransferase: cdsA (BABL1_gene_377).
- sn-Glycerol 3-phosphate <=> Glycerone phosphate. sn-Glycerol 3-phosphate + NAD+ <=> Glycerone phosphate + NADH + H+ (R00842, EC 1.1.1.94). Catalysed by glycerol-3-phosphate dehydrogenase (NAD(P)+): gpsA (BABL1_gene_631).
- sn-Glycerol 3-phosphate <=> Glycerone phosphate. sn-Glycerol 3-phosphate + NADP+ <=> Glycerone phosphate + NADPH + H+ (R00844, EC 1.1.1.94). Catalysed by glycerol-3-phosphate dehydrogenase (NAD(P)+): gpsA.
- CDP-diacylglycerol => Phosphatidylglycerophosphate. CDP-diacylglycerol + sn-Glycerol 3-phosphate <=> CMP + Phosphatidylglycerophosphate (R01801, EC 2.7.8.5). Catalysed by CDP-diacylglycerol---glycerol-3-phosphate 3-phosphatidyltransferase: pgsA (BABL1_gene_121).
- Phosphatidylglycerophosphate => Phosphatidylglycerol. Phosphatidylglycerophosphate + H2O <=> Phosphatidylglycerol + Orthophosphate (R02029, EC 3.1.3.27). Catalysed by phosphatidylglycerophosphatase A: pgpA (BABL1_gene_95).
- CDP-diacylglycerol + Phosphatidylglycerol => Cardiolipin. Phosphatidylglycerol + CDP-diacylglycerol <=> Cardiolipin + CMP (R02030, EC 2.7.8.41). Catalysed by cardiolipin synthase (CMP-forming): pgsA2 (BABL1_gene_945).

The pathway described above: Glycerophospholipid metabolism - Candidatus Babela massiliensis
KEGG pathway dpb00564
Class: Metabolism > Lipid metabolism

## Modules complete in this genome
- Phosphatidylethanolamine (PE) biosynthesis, PA => PS => PE (M00093)
